# Ribosome biogenesis in eukaryotes - Allobranchiibius sp. GilTou73
KEGG pathway alx03008
Organism: Allobranchiibius sp. GilTou73 (Prokaryotes > Bacteria > Actinomycetota > Allobranchiibius)
Derived from the reference map by orthology, which does not show that the pathway is active here.
Class: Genetic Information Processing > Translation

[Genes]
- rnc (LVQ62_15730): ribonuclease III [K03685; EC 3.1.26.3]
- orn (LVQ62_09170): oligoribonuclease [K13288; EC 3.1.-.-]
